52773.3 (emmamglass/PATHGENN): Fatty acid elongation
Organism: Schaalia meyeri
7 reactions and 1 gene.
The model file names no subsystems; reactions are grouped by the subsystem or pathway that their identifiers have in BiGG, VMH, KEGG or MetaCyc, so a group may be only a fragment of its pathway.
Identifiers like dex:HWD60_13890 are KEGG genes, often of other species, which seem to stand in for this genome's matching genes.

reaction | equation | compartment | EC | gene rule | PMID
rxn34729_c: Enoyl-Coa Hydratase (C8:0) | (S)-Hydroxyoctanoyl-CoA <=> (2E)-Octenoyl-CoA + H2O | cytosol | 4.2.1.17, 4.2.1.74 | dex:HWD60_13890 | -
rxn34728_c: Enoyl-Coa Hydratase (C6:0) | (S)-Hydroxyhexanoyl-CoA <=> H2O + (2E)-Hexenoyl-CoA | cytosol | 4.2.1.-, 4.2.1.17, 4.2.1.74 | dex:HWD60_13890 | -
rxn34732_c: Enoyl-Coa Hydratase (C14:0) | (S)-3-Hydroxytetradecanoyl-CoA <=> (2E)-Tetradecenoyl-CoA + H2O | cytosol | 4.2.1.17, 4.2.1.74 | dex:HWD60_13890 | -
rxn34731_c: Enoyl-Coa Hydratase (C12:0) | (S)-3-Hydroxydodecanoyl-CoA <=> (2E)-Dodecenoyl-CoA + H2O | cytosol | 4.2.1.17, 4.2.1.74 | dex:HWD60_13890 | -
rxn34730_c: Enoyl-Coa Hydratase (C10:0) | (S)-Hydroxydecanoyl-CoA <=> (2E)-Decenoyl-CoA + H2O | cytosol | 4.2.1.17, 4.2.1.74 | dex:HWD60_13890 | -
rxn06216_c: (3S)-3-Hydroxyacyl-CoA hydro-lyase | (S)-3-Hydroxyacyl-CoA <=> H2O + trans-2-Enoyl-CoA | cytosol | 4.2.1.-, 4.2.1.134, 4.2.1.17 | dex:HWD60_13890 | -
rxn34733_c: Enoyl-Coa Hydratase (C16:0) | (S)-3-Hydroxyhexadecanoyl-CoA <=> (2E)-Hexadecenoyl-CoA + H2O | cytosol | 4.2.1.17, 4.2.1.74 | dex:HWD60_13890 | -